Aminoacyl-tRNA biosynthesis in Lachancea thermotolerans
Subsystem of ecModel_batch (Yeast-Species-GEMs, ec_Lachancea_thermotolerans_GEM), a genome-scale metabolic model of Lachancea thermotolerans. It holds 35 reactions and 36 genes.

1. arginyl-tRNA synthetase, EC 6.1.1.19
   ATP + L-arginine + tRNA(Arg) → AMP + Arg-tRNA(Arg) + diphosphate  (cytoplasm)
   Genes: YDR341C

2. arginyl-tRNA synthetase, EC 6.1.1.19
   ATP + L-arginine + tRNA(Arg) → AMP + Arg-tRNA(Arg) + diphosphate  (mitochondrion)
   Genes: MSR1

3. Asparaginyl-tRNA synthetase, EC 6.1.1.22
   ATP + L-asparagine + tRNA(Asn) → AMP + Asn-tRNA(Asn) + diphosphate  (cytoplasm)
   Genes: DED81

4. Aspartyl-tRNA synthetase, EC 6.1.1.12
   ATP + L-aspartate + tRNA(Asp) → AMP + Asp-tRNA(Asp) + diphosphate  (cytoplasm)
   Genes: DPS1

5. Aspartyl-tRNA synthetase, EC 6.1.1.12
   ATP + L-aspartate + tRNA(Asp) → AMP + Asp-tRNA(Asp) + diphosphate  (mitochondrion)
   Genes: MSD1

6. cysteinyl-tRNA synthetase, EC 6.1.1.16
   ATP + L-cysteine + tRNA(Cys) → AMP + Cys-tRNA(Cys) + diphosphate  (cytoplasm)
   Genes: YNL247W

7. glutaminyl-tRNA synthetase, EC 6.1.1.18
   ATP + L-glutamine + tRNA(Gln) → AMP + diphosphate + Gln-tRNA(Gln)  (cytoplasm)
   Genes: GLN4

8. glutamyl-tRNA synthetase, EC 6.1.1.17
   ATP + L-glutamate + tRNA(Glu) → AMP + diphosphate + Glu-tRNA(Glu)  (cytoplasm)
   Genes: GUS1

9. glutamyl-tRNA synthetase, EC 6.1.1.17
   ATP + L-glutamate + tRNA(Glu) → AMP + diphosphate + Glu-tRNA(Glu)  (mitochondrion)
   Genes: MSE1

10. glycyl-tRNA synthetase, EC 6.1.1.14
   ATP + L-glycine + tRNA(Gly) → AMP + diphosphate + Gly-tRNA(Gly)  (cytoplasm)
   Genes: GRS1 or GRS2

11. histidyl-tRNA synthetase, EC 6.1.1.21
   ATP + L-histidine + tRNA(His) → AMP + diphosphate + His-tRNA(His)  (cytoplasm)
   Genes: HTS1

12. histidyl-tRNA synthetase, EC 6.1.1.21
   ATP + L-histidine + tRNA(His) → AMP + diphosphate + His-tRNA(His)  (mitochondrion)
   Genes: HTS1

13. isoleucyl-tRNA synthetase, EC 6.1.1.5
   ATP + L-isoleucine + tRNA(Ile) → AMP + diphosphate + Ile-tRNA(Ile)  (cytoplasm)
   Genes: ILS1

14. isoleucyl-tRNA synthetase, EC 6.1.1.5
   ATP + L-isoleucine + tRNA(Ile) → AMP + diphosphate + Ile-tRNA(Ile)  (mitochondrion)
   Genes: ISM1

15. leucyl-tRNA synthetase, EC 6.1.1.4
   ATP + L-leucine + tRNA(Leu) → AMP + diphosphate + Leu-tRNA(Leu)  (cytoplasm)
   Genes: CDC60

16. leucyl-tRNA synthetase, EC 6.1.1.4
   ATP + L-leucine + tRNA(Leu) → AMP + diphosphate + Leu-tRNA(Leu)  (mitochondrion)
   Genes: NAM2

17. lysyl-tRNA synthetase, EC 6.1.1.6
   ATP + L-lysine + tRNA(Lys) → AMP + diphosphate + Lys-tRNA(Lys)  (mitochondrion)
   Genes: MSK1

18. methionyl-tRNA synthetase, EC 6.1.1.10
   ATP + L-methionine + tRNA(Met) → AMP + diphosphate + Met-tRNA(Met)  (cytoplasm)
   Genes: MES1

19. methionyl-tRNA synthetase, EC 6.1.1.10
   ATP + L-methionine + tRNA(Met) → AMP + diphosphate + Met-tRNA(Met)  (mitochondrion)
   Genes: MSM1

20. methionyl-tRNA formyltransferase, EC 2.1.2.9
   10-formyl-THF + Met-tRNA(Met) → fMet-tRNA(fMet) + H+ + THF  (mitochondrion)
   Genes: FMT1

21. phenylalanyl-tRNA synthetase, EC 6.1.1.20
   ATP + L-phenylalanine + tRNA(Phe) → AMP + diphosphate + Phe-tRNA(Phe)  (cytoplasm)
   Genes: FRS2 and FRS1

22. phenylalanyl-tRNA synthetase, EC 6.1.1.20
   ATP + L-phenylalanine + tRNA(Phe) → AMP + diphosphate + Phe-tRNA(Phe)  (mitochondrion)
   Genes: MSF1

23. prolyl-tRNA synthetase, EC 6.1.1.15
   ATP + L-proline + tRNA(Pro) → AMP + diphosphate + H+ + Pro-tRNA(Pro)  (cytoplasm)
   Genes: YHR020W

24. seryl-tRNA synthetase, EC 6.1.1.11
   ATP + L-serine + tRNA(Ser) → AMP + diphosphate + Ser-tRNA(Ser)  (cytoplasm)
   Genes: SES1 or DIA4

25. threonyl-tRNA synthetase, EC 6.1.1.3
   ATP + L-threonine + tRNA(Thr) → AMP + diphosphate + Thr-tRNA(Thr)  (cytoplasm)
   Genes: THS1

26. threonyl-tRNA synthetase, EC 6.1.1.3
   ATP + L-threonine + tRNA(Thr) → AMP + diphosphate + Thr-tRNA(Thr)  (mitochondrion)
   Genes: MST1

27. tryptophanyl-tRNA synthetase, EC 6.1.1.2
   ATP + L-tryptophan + tRNA(Trp) → AMP + diphosphate + Trp-tRNA(Trp)  (cytoplasm)
   Genes: WRS1

28. tryptophanyl-tRNA synthetase, EC 6.1.1.2
   ATP + L-tryptophan + tRNA(Trp) → AMP + diphosphate + Trp-tRNA(Trp)  (mitochondrion)
   Genes: MSW1

29. valyl-tRNA synthetase, EC 6.1.1.9
   ATP + L-valine + tRNA(Val) → AMP + diphosphate + Val-tRNA(Val)  (cytoplasm)
   Genes: VAS1

30. valyl-tRNA synthetase, EC 6.1.1.9
   ATP + L-valine + tRNA(Val) → AMP + diphosphate + Val-tRNA(Val)  (mitochondrion)
   Genes: VAS1

31. alanyl-tRNA synthetase (No1)
   ATP + L-alanine + tRNA(Ala) + 2.3148e-06 prot_C5DG24 → Ala-tRNA(Ala) + AMP + diphosphate  (cytoplasm)
   Genes: ALA1

32. amidase (No1)
   4-guanidinobutanamide + H2O + 2.354e-05 prot_C5DD85 → 4-guanidinobutanoic acid + ammonium  (cytoplasm)
   Genes: HER2

33. lysyl-tRNA synthetase (No1)
   ATP + L-lysine + tRNA(Lys) + 6.0783e-06 prot_C5DE02 → AMP + diphosphate + Lys-tRNA(Lys)  (cytoplasm)
   Genes: KRS1

34. tyrosyl-tRNA synthetase (No1)
   ATP + L-tyrosine + tRNA(Tyr) + 6.0386e-05 prot_C5DCJ7 → AMP + diphosphate + Tyr-tRNA(Tyr)  (cytoplasm)
   Genes: TYS1

35. tyrosyl-tRNA synthetase (No1)
   ATP [mitochondrion] + L-tyrosine [mitochondrion] + tRNA(Tyr) [mitochondrion] + 6.0386e-05 prot_C5DIL0 [cytoplasm] → AMP [mitochondrion] + diphosphate [mitochondrion] + Tyr-tRNA(Tyr) [mitochondrion]
   Genes: MSY1